One subsystem of Gemmobacter-aquarius (paromita98/RECONSTRUCTION-OF-GENOME-SCALE-METABOLIC-MODEL), a genome-scale metabolic model of Paragemmobacter aquarius: 17 reactions and 1 gene.

reaction | equation | compartment | EC | gene rule | PMID
L-cysteinylglycine dipeptidase | H2O + Cys-Gly -> Glycine + L-Cysteine | cytosol | 3.4.13.18 | NZ_CP028918_1_1866958_1865570 | -
Nalpha-(beta-alanyl)-L-histidine hydrolase | H2O + Carnosine <-> beta-Alanine + L-Histidine | cytosol | 3.4.13.18 | NZ_CP028918_1_1866958_1865570 | -
alpha-Aminobutyryl histidine hydrolase | H2O + Homocarnosine <-> L-Histidine + GABA | cytosol | 3.4.13.18 | NZ_CP028918_1_1866958_1865570 | -
L-alanyl-gamma-L-glutamate peptidase | H2O + L-alanine-L-glutamate <-> L-Glutamate + L-Alanine | cytosol | 3.4.13.18 | NZ_CP028918_1_1866958_1865570 | -
murein L,D-carboxypeptidase (murein5px4p) (periplasm) | H2O + two disacharide linked murein units, pentapeptide crosslinked tetrapeptide (A2pm->D-ala) (middle of chain) <-> Ala-Ala + two disacharide linked murein units, tripeptide crosslinked tetrapeptide (A2pm->D-ala) (middle of chain) | cytosol | 3.4.17.13 | - | -
murein L,D-carboxypeptidase (murein5p5p) (periplasm) | H2O + two linked disacharide pentapeptide murein units (uncrosslinked, middle of chain) <-> Ala-Ala + two linked disacharide pentapeptide and tripeptide murein units (uncrosslinked, middle of chain) | cytosol | 3.4.17.13 | - | -
murein L,D-carboxypeptidase (murein4p4p) (periplasm) | H2O + two linked disacharide tetrapeptide murein units (uncrosslinked, middle of chain) <-> D-Alanine + two linked disacharide tetrapeptide and tripeptide murein units (uncrosslinked, middle of chain) | cytosol | 3.4.17.13 | - | -
murein L,D-carboxypeptidase (murein4p3p) (periplasm) | H2O + two linked disacharide tetrapeptide and tripeptide murein units (uncrosslinked, middle of chain) <-> D-Alanine + two linked disacharide tripeptide murein units (uncrosslinked, middle of chain) | cytosol | 3.4.17.13 | - | -
murein L,D-carboxypeptidase (murein5px3p) (periplasm) | H2O + two disacharide linked murein units, pentapeptide corsslinked tripeptide (A2pm->A2pm) (middle of chain) -> Ala-Ala + two disacharide linked murein units, tripeptide crosslinked tripeptide (A2pm->A2pm) (middle of chain) | cytosol | 3.4.17.13 | - | -
aminopeptidase | H2O + ala-L-asp-L -> L-Aspartate + L-Alanine | cytosol | 3.4.13.18 | NZ_CP028918_1_1866958_1865570 | -
aminopeptidase | H2O + Gly-Met -> L-Methionine + Glycine | cytosol | 3.4.13.18 | NZ_CP028918_1_1866958_1865570 | -
aminopeptidase | H2O + gly-asp-L -> L-Aspartate + Glycine | cytosol | 3.4.13.18 | NZ_CP028918_1_1866958_1865570 | -
aminopeptidase | H2O + Ala-Gln -> L-Glutamine + L-Alanine | cytosol | 3.4.13.18 | NZ_CP028918_1_1866958_1865570 | -
aminopeptidase | H2O + L-alanylglycine -> Glycine + L-Alanine | cytosol | 3.4.13.18 | NZ_CP028918_1_1866958_1865570 | -
aminopeptidase | H2O + Ala-His -> L-Alanine + L-Histidine | cytosol | 3.4.13.18 | NZ_CP028918_1_1866958_1865570 | -
aminopeptidase | H2O + Ala-Leu -> L-Alanine + L-Leucine | cytosol | 3.4.13.18 | NZ_CP028918_1_1866958_1865570 | -
aminopeptidase | H2O + Gly-Gln -> L-Glutamine + Glycine | cytosol | 3.4.13.18 | NZ_CP028918_1_1866958_1865570 | -

Subsystem: muropeptide degradation